# RNA processing > organelle machinery > post-transcriptional gene expression regulation > plastidial RNA processing factor (PPR287)

Organism: Aquilegia oxysepala
Source: MapMan bin assignment (PLAZA 5.0)

Genes assigned to this bin (2):
- Aqoxy1G01457
- Aqoxy5G04293

Identifier: 16.11.5.6
Parent bin: RNA processing > organelle machinery > post-transcriptional gene expression regulation
